One subsystem of EMBL GEMs Acinetobacter brisouii CIP 110357, a genome-scale metabolic model of Acinetobacter brisouii CIP 110357: 8 reactions and 8 genes.
The model file names no subsystems; reactions are grouped by the subsystem or pathway that their identifiers have in BiGG, VMH, KEGG or MetaCyc, so a group may be only a fragment of its pathway.

1. Allantoinase, EC 3.5.2.5
   Allantoin + H2O → Allantoate + H+  (cytosol)
   Genes: puuE

2. GLYCL 2, EC 2.1.2.10
   CO2 + 5,10-Methylenetetrahydrofolate + NADH + Ammonium → Glycine + NAD+ + 5,6,7,8-Tetrahydrofolate  (cytosol)
   Genes: gcvT or P255_RS07500

3. Carboxylic acid dissociation
   CO2 + H2O ⇌ Carbonic acid  (cytosol)
   Genes: P255_RS11565

4. Nitrate reductase (Menaquinol-8) (periplasm), EC 1.7.99.4
   Menaquinol 8 [cytosol] + Nitrate [periplasm] → Menaquinone 8 [cytosol] + H2O [periplasm] + Nitrite [periplasm]

5. Nitric oxide dioxygenase, EC 1.14.12.17
   NADH + 2 Nitric oxide + 2 O2 → H+ + NAD+ + 2 Nitrate  (cytosol)
   Genes: P255_RS01500 or WP_004900525.1

6. Ferredoxin-nitrate reductase, EC 1.7.7.2
   2 H+ + Nitrate + 2 Reduced ferredoxin → H2O + Nitrite + 2 Oxidized ferredoxin  (cytosol)
   Genes: P255_RS00200

7. Nitric oxide dioxygenase, EC 1.14.12.17
   NADPH + 2 Nitric oxide + 2 O2 → H+ + NADP+ + 2 Nitrate  (cytosol)
   Genes: P255_RS01500 or WP_004900525.1

8. Ureidoglycolate hydrolase, EC 3.5.3.19
   2 H+ + H2O + (-)-Ureidoglycolate → CO2 + Glyoxylate + 2 Ammonium  (cytosol)
   Genes: P255_RS12325

Genes: puuE, gcvT, P255_RS07500, P255_RS11565, P255_RS00200, P255_RS01500, WP_004900525.1, P255_RS12325

Subsystem: Nitrogen metabolism